Agrobacterium pusense 973_Rhizob3

Carbohydrate-active enzymes of this genome, by CAZy family (locus or protein name [GenBank protein]).
Taxonomy ID: 648995
Lineage: cellular organisms; Bacteria; Pseudomonadati; Pseudomonadota; Alphaproteobacteria; Hyphomicrobiales; Rhizobiaceae; Rhizobium/Agrobacterium group; Agrobacterium
Glycoside Hydrolases (GH) in 48 proteins; GlycosylTransferases (GT) in 53 proteins; Polysaccharide Lyases (PL) in 1 proteins; Carbohydrate Esterases (CE) in 4 proteins; Carbohydrate-Binding Modules (CBM) in 8 proteins

GH1
  P9K39_14945 [WFN87752.1]
GH2
  P9K39_04890 [WFN85758.1]
  P9K39_12890 [WFN87226.1]
GH3
  P9K39_00830 (NagZ) [WFN85000.1]
GH4
  P9K39_22685 [WFN89196.1]
  P9K39_22660 [WFN89191.1]
GH8
  P9K39_21565 [WFN88988.1]
GH10
  P9K39_03840 (UppI) [WFN85562.1]
GH13
  P9K39_03535 [WFN85505.1]
  P9K39_19970 (AmyA) [WFN88695.1]
  P9K39_08820 [WFN87373.1]
GH16
  P9K39_19030 [WFN88519.1]
  P9K39_16415 [WFN88031.1]
GH19
  P9K39_10595 [WFN86805.1]
GH20
  P9K39_04995 [WFN85778.1]
GH23
  P9K39_14060 [WFN89397.1]
  P9K39_02680 [WFN85343.1]
  P9K39_02655 [WFN85339.1]
  P9K39_10950 [WFN86869.1]
GH25
  P9K39_07245 [WFN86198.1]
  P9K39_02695 [WFN85346.1]
GH26
  P9K39_21540 [WFN88984.1]
GH28
  P9K39_14275 [WFN87624.1]
  P9K39_22050 [WFN89081.1]
GH31
  P9K39_21665 [WFN89008.1]
GH32
  P9K39_10550 [WFN86798.1]
GH33
  P9K39_19675 [WFN88641.1]
GH51
  P9K39_14140 [WFN87597.1]
GH102
  P9K39_06205 [WFN86011.1]
GH103
  P9K39_02700 [WFN85347.1]
  P9K39_06595 [WFN86079.1]
  P9K39_17205 [WFN88180.1]
  P9K39_04450 [WFN85679.1]
GH105
  P9K39_14270 [WFN87623.1]
  P9K39_22055 [WFN89082.1]
GH108
  P9K39_13040 [WFN87254.1]
GH144
  P9K39_20570 (fragment) [WFN89447.1]
GH154
  P9K39_14160 [WFN87601.1]
GHnc
  P9K39_10680 [WFN86819.1]
  P9K39_08710 [WFN87372.1]
  P9K39_16355 [WFN88020.1]
  P9K39_04245 [WFN85639.1]
GT1
  P9K39_04975 [WFN85774.1]
  P9K39_04965 [WFN85772.1]
GT2
  P9K39_22355 (fragment) [WFN89136.1]
  P9K39_21530 [WFN88982.1]
  P9K39_19015 [WFN88516.1]
  P9K39_19050 [WFN88523.1]
  P9K39_03845 (UppH) [WFN85563.1]
  P9K39_16335 [WFN88016.1]
  P9K39_19600 [WFN88627.1]
  P9K39_03155 [WFN85431.1]
  P9K39_19045 [WFN88522.1]
  P9K39_03850 (UppJ) [WFN85564.1]
  P9K39_19005 [WFN88514.1]
  P9K39_21555 (BcsA) [WFN88986.1]
  P9K39_17415 [WFN88221.1]
  P9K39_08245 [WFN86373.1]
  P9K39_19040 [WFN88521.1]
GT2+GT4
  P9K39_22345 [WFN89134.1]
GT4
  P9K39_16345 [WFN88018.1]
  P9K39_16385 [WFN88025.1]
  P9K39_09130 [WFN86534.1]
  P9K39_16395 [WFN88027.1]
  P9K39_11975 (UppD) [WFN87061.1]
  P9K39_02985 [WFN85401.1]
  P9K39_16390 [WFN88026.1]
  P9K39_03545 [WFN85507.1]
  P9K39_23235 [WFN89303.1]
  P9K39_04970 [WFN85773.1]
  P9K39_21740 [WFN89022.1]
  P9K39_04930 [WFN85765.1]
GT5
  P9K39_23150 (GlgA) [WFN89286.1]
  P9K39_18935 (GlgA) [WFN88501.1]
GT19
  P9K39_12685 (LpxB) [WFN87189.1]
GT21
  P9K39_01295 [WFN87298.1]
GT25
  P9K39_01260 [WFN85079.1]
  P9K39_02410 [WFN87303.1]
GT26
  P9K39_03860 (UppL) [WFN85566.1]
GT28
  P9K39_02575 (MurG) [WFN85325.1]
GT30
  P9K39_09320 (WaaA) [WFN86570.1]
GT32
  P9K39_10040 [WFN86700.1]
GT35
  P9K39_18920 [WFN88498.1]
GT51
  P9K39_12465 [WFN87150.1]
  P9K39_06655 [WFN86090.1]
  P9K39_05600 (MtgA) [WFN87329.1]
  P9K39_10490 [WFN86787.1]
  P9K39_16780 (PbpC) [WFN88101.1]
GT84+GH189+GH94
  P9K39_05645 [WFN85904.1]
GT119
  P9K39_02580 (FtsW) [WFN85326.1]
GT121
  P9K39_08260 (UppY) [WFN86376.1]
GTnc
  P9K39_19035 [WFN88520.1]
  P9K39_09450 [WFN86595.1]
  P9K39_08785 (fragment) [WFN86472.1]
PL15
  P9K39_18185 [WFN88366.1]
CE4
  P9K39_04095 [WFN85611.1]
  P9K39_03690 (PuuE) [WFN85534.1]
CE9
  P9K39_05050 (NagA) [WFN85789.1]
CE11
  P9K39_02525 (LpxC) [WFN85316.1]
CBM48+GH13
  P9K39_18925 (GlgB) [WFN88499.1]
  P9K39_18945 (GlgX) [WFN88503.1]
  P9K39_20645 (GlgX) [WFN89449.1]
  P9K39_23140 (TreZ) [WFN89284.1]
CBM50
  P9K39_17165 [WFN88173.1]
  P9K39_06340 (LysM) [WFN86037.1]
  P9K39_11155 [WFN86908.1]
CBM50+CBM50
  P9K39_00785 [WFN84992.1]